AGORA2 Bacteroides acidifaciens 1e8A: Pentose phosphate pathway
Organism: Bacteroides acidifaciens 1e8A
20 reactions and 23 genes.

reaction | equation | compartment | EC | gene rule | PMID
DRBK: Deoxyribokinase | ATP + 2-deoxy-D-ribose → 2-deoxy-D-ribose 5-phosphate(2-) + ADP + H+ | cytosol | 2.7.1.15 | VK10_RS14370 or VK10_RS14365 or VK10_RS04025 | -
DRPAr: 2-Deoxy-D-ribose-5-phosphate acetaldehyde-lyase | 2-deoxy-D-ribose 5-phosphate(2-) ⇌ Acetaldehyde + Glyceraldehyde 3-phosphate | cytosol | 4.1.2.4 | VK10_RS16545 or VK10_RS25615 | -
EDA_R: 2-dehydro-3-deoxy-D-gluconate-6-phosphate | 2-Dehydro-3-deoxy-D-gluconate 6-phosphate ⇌ Glyceraldehyde 3-phosphate + Pyruvate | cytosol | 4.1.2.14 | VK10_RS15590 and VK10_RS15590 | -
TALA: Transaldolase | Glyceraldehyde 3-phosphate + Sedoheptulose 7-phosphate ⇌ D-Erythrose 4-phosphate + D-Fructose 6-phosphate | cytosol | 2.2.1.2 | VK10_RS18330 or VK10_RS20870 or VK10_RS26020 | -
FBA3: Sedoheptulose 1,7-bisphosphate D-glyceraldehyde-3-phosphate-lyase | Sedoheptulose 1,7-bisphosphate ⇌ Dihydroxyacetone phosphate + D-Erythrose 4-phosphate | cytosol | 4.1.2.13 | VK10_RS18195 or VK10_RS20865 | -
TKT2: Transketolase | D-Erythrose 4-phosphate + D-xylulose 5-phosphate(2-) ⇌ D-Fructose 6-phosphate + Glyceraldehyde 3-phosphate | cytosol | 2.2.1.1 | VK10_RS26725 or VK10_RS18315 | -
TKT1: Transketolase | alpha-D-Ribose 5-phosphate + D-xylulose 5-phosphate(2-) ⇌ Glyceraldehyde 3-phosphate + Sedoheptulose 7-phosphate | cytosol | 2.2.1.1 | VK10_RS26725 or VK10_RS18315 | -
PFK_3: ATPSedoheptulose 7-phosphate 1-phosphotransferase | ATP + Sedoheptulose 7-phosphate → ADP + H+ + Sedoheptulose 1,7-bisphosphate | cytosol | 2.7.1.11 | VK10_RS06180 or VK10_RS10520 | -
G6PBDH: beta-D-Glucose-6-phosphateNADP+ 1-oxoreductase | beta-D-glucose 6-phosphate + NADP+ ⇌ 6-phospho-D-glucono-1,5-lactone + H+ + NADPH | cytosol | 1.1.1.49 | VK10_RS11235 | -
PGL: 6-Phosphogluconolactonase | 6-phospho-D-glucono-1,5-lactone + H2O → 6-Phospho-D-gluconate + H+ | cytosol | 3.1.1.31 | VK10_RS11230 | -
GND: Phosphogluconate Dehydrogenase | 6-Phospho-D-gluconate + NADP+ → CO2 + NADPH + D-ribulose 5-phosphate(2-) | cytosol | 1.1.1.351, 1.1.1.44 | VK10_RS11240 | -
RPE: Ribulose 5-Phosphate 3-Epimerase | D-ribulose 5-phosphate(2-) ⇌ D-xylulose 5-phosphate(2-) | cytosol | 5.1.3.1 | VK10_RS14975 | -
RPI: Ribose-5-Phosphate Isomerase | alpha-D-Ribose 5-phosphate ⇌ D-ribulose 5-phosphate(2-) | cytosol | 5.3.1.6 | VK10_RS17545 or VK10_RS18320 | -
GND2: phosphogluconate dehydrogenase, NAD-dependent | 6-Phospho-D-gluconate + NAD+ → CO2 + NADH + D-ribulose 5-phosphate(2-) | cytosol | - | VK10_RS11240 | -
G6PDH2: glucose 6-phosphate dehydrogenase | D-Glucose 6-phosphate + NADP+ → 6-phospho-D-glucono-1,5-lactone + H+ + NADPH | cytosol | - | VK10_RS11235 | -
RBK: Ribokinase | ATP + D-ribose → ADP + H+ + alpha-D-Ribose 5-phosphate | cytosol | 2.7.1.15 | VK10_RS14365 or VK10_RS04025 or VK10_RS14370 | -
PRPPS: Phosphoribosylpyrophosphate Synthetase | ATP + alpha-D-Ribose 5-phosphate ⇌ AMP + H+ + 5-Phospho-alpha-D-ribose 1-diphosphate | cytosol | 2.7.6.1 | - | -
RBK_D: D-Ribulokinase | ATP + D-ribulose → ADP + H+ + D-ribulose 5-phosphate(2-) | cytosol | 2.7.1.47 | VK10_RS00805 | -
RBK_L1: L-ribulokinase (L-ribulose) | ATP + L-Ribulose → ADP + H+ + L-Ribulose 5-phosphate | cytosol | 2.7.1.16 | VK10_RS00805 | -
XYLK: Xylulokinase | ATP + D-xylulose → ADP + H+ + D-xylulose 5-phosphate(2-) | cytosol | 2.7.1.17 | VK10_RS16385 | -

Genes: VK10_RS14370, VK10_RS14365, VK10_RS04025, VK10_RS16545, VK10_RS25615, VK10_RS15590, VK10_RS18195, VK10_RS20865, VK10_RS11235, VK10_RS11240, VK10_RS06180, VK10_RS10520, VK10_RS11230, VK10_RS00805, VK10_RS14975, VK10_RS17545, VK10_RS18320, VK10_RS18330, VK10_RS20870, VK10_RS26020, VK10_RS26725, VK10_RS18315, VK10_RS16385